One subsystem of Fruitfly-GEM, a genome-scale metabolic model of Drosophila melanogaster, version 2.1.0: 88 reactions and 64 genes.

- CTP + H+ + phosphatidate-LD-PI pool => CDP-diacylglycerol-LD-PI pool + PPi in the mitochondria. Phosphatidate Cytidylyltransferase (EC 2.7.7.41), encoded by Cds.
- 1,2-diacylglycerol-LD-TAG pool + ATP <=> ADP + H+ + phosphatidate-LD-TAG pool in the nucleus. Diacylglycerol Phosphate Kinase (Homo Sapiens) (EC 2.7.1.107), encoded by rdgA.
- ATP + glycerol => ADP + H+ + sn-glycerol-3-phosphate in the mitochondria. ATP:glycerol 3-phosphotransferase (EC 2.7.1.30), encoded by CG1271 or Gk1. PMID 6316940.
- sn-glycerol-3-phosphate + acyl-CoA pool => CoA + 1-acylglycerol-3P pool in the mitochondria. acyl-CoA:sn-glycerol-3-phosphate 1-O-acyltransferase (EC 2.3.1.15), encoded by mino or Gpat4. PMID 12573444, 17170135, 17389595.
- 1-acylglycerol-3P pool + acyl-CoA pool => CoA + phosphatidate-CL pool in the mitochondria. acyl-CoA:1-acyl-sn-glycerol-3-phosphate 2-O-acyltransferase (EC 2.3.1.51), encoded by puml or Agpat3 or Agpat4 or oys or Agpat1. PMID 16620771.
- CTP + H+ + phosphatidate-CL pool => CDP-diacylglycerol-CL pool + PPi in the mitochondria. phosphatidate cytidylyltransferase (CTP) (EC 2.7.7.41), encoded by Cds. PMID 1330695, 9115637.
- CDP-diacylglycerol-CL pool + sn-glycerol-3-phosphate => CMP + H+ + PGP-CL pool in the mitochondria. phosphatidylglycerophosphate synthase (CDP-diacylglycerol-CL pool) (EC 2.7.8.5), encoded by PGS1. PMID 10799718, 12531542, 566612.
- H2O + PGP-CL pool => PG-CL pool + Pi in the mitochondria. phosphatidylglycerophosphatase (PGP-CL pool) (EC 3.1.3.27), no gene assigned. PMID 10799718, 12531542, 566612.
- CDP-diacylglycerol-CL pool + PG-CL pool => CL pool + CMP + H+ in the mitochondria. CDP-diacylglycerol:phosphatidylglycerol 3-phosphatidyltransferase (EC 2.7.8.-), encoded by CLS. PMID 10799718, 12531542, 1550861, 566612, 7833797.
- ATP + glycerol => ADP + H+ + sn-glycerol-3-phosphate in the cytosol. ATP:glycerol 3-phosphotransferase (EC 2.7.1.30), encoded by CG1271 or Gk1. PMID 15845384, 6316940.
- sn-glycerol-3-phosphate [cytosol] + ubiquinone [mitochondria] => DHAP [cytosol] + ubiquinol [mitochondria]. sn-glycerol-3-phosphate:ubiquinone oxidoreductase (EC 1.1.5.3), encoded by Gpo1. PMID 11955283, 2115809, 2923620, 3338458, 340460, 8401296, 8549872, 8579375, 9171333, 9244403, 9559543.
- DHAP + H2O => glycerone + Pi in the cytosol. Alkaline Phosphatase (EC 3.1.3.1), encoded by Alp5 or Alp6 or phu. PMID 3042787.
- DHAP + H+ + NADH => NAD+ + sn-glycerol-3-phosphate in the cytosol. sn-Glycerol-3-phosphate:NAD+ 2-oxidoreductase (EC 1.1.1.8), encoded by Gpdh1. PMID 16460752, 17045662, 7772607.
- CDP-diacylglycerol-CL pool + sn-glycerol-3-phosphate => CMP + H+ + PGP-CL pool in the cytosol. Phosphatidyl-CMP: Glycerophosphate Phosphatidyltransferase (EC 2.7.8.11), no gene assigned. PMID 10799718.
- H2O + PGP-CL pool => PG-CL pool + Pi in the cytosol. Phosphatidylglycerol Phosphate Phosphatase (Homo Sapiens) (EC 3.1.3.27), encoded by PTPMT1. PMID 10799718.
- CDP-diacylglycerol-CL pool + PG-CL pool => CL pool + CMP + H+ in the cytosol. Cardiolipin Synthase (Homo Sapiens) (EC 2.3.1.21), no gene assigned. PMID 10799718.
- DHAP + H+ + NADH => NAD+ + sn-glycerol-3-phosphate in the peroxisome. sn-Glycerol-3-phosphate:NAD+ 2-oxidoreductase (EC 1.1.1.8), encoded by Gpdh1. PMID 17045662, 7772607.
- 1-acylglycerol-3P pool + acyl-CoA pool => CoA + phosphatidate-LD-PC pool in the cytosol. acyl-CoA:1-acyl-sn-glycerol-3-phosphate 2-O-acyltransferase (EC 2.3.1.51), encoded by puml or Agpat3 or Agpat4 or oys or Agpat1. PMID 16620771.
- H2O + phosphatidate-LD-PC pool => 1,2-diacylglycerol-LD-PC pool + Pi in the cytosol. 1,2-diacyl-sn-glycerol 3-phosphate phosphohydrolase (EC 3.1.3.4), encoded by wun or wun2 or Lpin or CG12746 or CG11426. PMID 8403799, 9370313.
- 1,2-diacylglycerol-LD-PC pool + CDP-choline => CMP + H+ + PC-LD pool in the cytosol. diacylglycerol cholinephosphotransferase (1,2-diacylglycerol-LD-PC pool) (EC 2.7.8.2), encoded by bbc. PMID 3029085, 6295501.
- PC-LD pool + serine => choline + PS-LD pool in the cytosol. phosphatidylserine synthase (PC-LD pool) (EC 2.7.8.29), encoded by Pss. PMID 10718344, 10600531.
- ATP + choline => ADP + H+ + phosphocholine in the cytosol. ATP:choline phosphotransferase (EC 2.7.1.32), encoded by CG2201. PMID 11964179, 1618328, 199433, 9370318.
- CTP + H+ + phosphocholine => CDP-choline + PPi in the cytosol. CTP:choline-phosphate cytidylyltransferase (EC 2.7.7.15), encoded by Pcyt2. PMID 10480912, 2557076, 8385107, 9593753.
- 1,2-diacylglycerol-bile-PC pool + CDP-choline => bile-PC pool + CMP + H+ in the cytosol. diacylglycerol cholinephosphotransferase (1,2-diacylglycerol-bile-PC pool) (EC 2.7.8.2), encoded by bbc. PMID 3029085, 6295501.
- H2O + phosphocholine => choline + Pi in the cytosol. Phosphocholine phosphohydrolase (EC 3.1.3.75), encoded by CG12237.
- acetyl-CoA + choline => acetylcholine + CoA in the cytosol. Acetyl-CoA:choline O-acetyltransferase (EC 2.3.1.6), encoded by ChAT.
- acetylcholine + H2O => acetate + choline + H+ in the cytosol. Acetylcholine aectylhydrolase (EC 3.1.1.7, 3.1.1.8), encoded by Ace.
- H+ + PS-LD pool => CO2 + PE-LD pool in the cytosol. Phsophatidyl-L-serine carboxy-lyase (EC 4.1.1.65), encoded by Pisd.
- H2O + PE-LD pool => ethanolamine + H+ + phosphatidate-LD-PE pool in the cytosol. phosphatidylethanolamine phosphatidohydrolase (EC 3.1.4.4), encoded by Pld. PMID 1869526.
- ethanolamine => acetaldehyde + H+ + NH3 in the cytosol. ethanolamine ammonia-lyase (acetaldehyde-forming) (EC 4.3.1.7), no gene assigned.
- ATP + ethanolamine => ADP + ethanolamine-phosphate + H+ in the cytosol. ATP:ethanolamine O-phosphotransferase (EC 2.7.1.82), encoded by CG2201 or eas. PMID 216713, 9370318.
- ethanolamine-phosphate + H2O => ethanolamine + Pi in the cytosol. Phosphoethanolamine phosphohydrolase (EC 3.1.3.75), encoded by CG12237. PMID 14983068.
- CTP + ethanolamine-phosphate + H+ => CDP-ethanolamine + PPi in the cytosol. CTP:ethanolamine-phosphate cytidylyltransferase (EC 2.7.7.14), encoded by Pect. PMID 8385107.
- 1,2-diacylglycerol-LD-PE pool + CDP-ethanolamine => CMP + H+ + PE-LD pool in the cytosol. CDPethanolamine:1,2-diacylglycerol ethanolaminephosphotransferase (EC 2.7.8.1), encoded by bbc or CG33116 or CG7149. PMID 17132865.
- H2O + PE-LD pool => 1-acyl-PE pool + H+ + fatty acid pool in the cytosol. phosphatidylethanolamine 2-acylhydrolase (EC 3.1.1.4), encoded by CG3009 or GIIIspla2 or CG14507 or GXIVsPLA2 or CG7365 or iPLA2-VIA.
- 1-acyl-PE pool + acyl-CoA pool => CoA + PE-LD pool in the cytosol. Acyl-CoA:1-acyl-sn-glycero-3-phosphoethanolamine O-acyltransferase (EC 2.3.1.23), encoded by LPCAT or nes.
- 1-acyl-PE pool + H2O => H+ + sn-glycerol-3-PE + fatty acid pool in the cytosol. 1-Acyl-sn-glycero-3-phosphoethanolamine aldehydohydrolase (EC 3.1.1.5), encoded by Apt1 or sws or CG18858 or CG31683 or CG7365 or CG6428 or CG8526.
- H2O + sn-glycerol-3-PE => ethanolamine + H+ + sn-glycerol-3-phosphate in the cytosol. sn-Glycero-3-phosphoethanolamine glycerophosphohydrolase (EC 3.1.4.2), encoded by CG2818.
- alkyl-glycerone-3-phosphate + 2 H+ + NADPH + fatty acid pool => 2-acyl-1-alkyl-sn-glycero-3-phosphate + H2O + NADP+ in the cytosol. alkyl-glycerone-3-phosphate reduction, no gene assigned.
- 1,2-diacylglycerol-LD-PS pool + CDP-ethanolamine => CMP + H+ + PE-PS-LD pool in the cytosol. CDPethanolamine:1,2-diacylglycerol ethanolaminephosphotransferase (EC 2.7.8.1), encoded by bbc or CG33116 or CG7149. PMID 17132865.
- CO2 + PE-PS-LD pool => H+ + PS-LD pool in the cytosol. Phsophatidyl-L-serine carboxy-lyase (EC 4.1.1.65), encoded by Pisd. PMID 15052332, 6859873, 9211308.
- H2O + PS-LD pool => H+ + phosphatidate-LD-PS pool + serine in the cytosol. phospholipase D (PS-LD pool) (EC 3.1.4.4), encoded by Pld. PMID 11182251.
- H2O + phosphatidate-LD-PS pool => 1,2-diacylglycerol-LD-PS pool + Pi in the cytosol. 1,2-diacyl-sn-glycerol 3-phosphate phosphohydrolase (EC 3.1.3.4), encoded by wun or wun2 or Lpin or CG12746 or CG11426. PMID 8403799, 9370313.
- ethanolamine-phosphate + SAM => H+ + N-methylethanolamine-phosphate + SAH in the cytosol. S-Adenosyl-L-methionine:ethanolamine-phosphate N-methyltransferase (EC 2.1.1.103), encoded by Cyp12a4 or Cyp12a5 or Cyp12b2 or Cyp12c1 or Cyp12d1-d or Cyp12d1-p. PMID 2403362.
- N-methylethanolamine-phosphate + SAM => 2 H+ + phosphodimethylethanolamine + SAH in the cytosol. S-Adenosyl-L-methionine:methylethanolamine phosphate N-methyltransferase (EC 2.1.1.103), no gene assigned. PMID 2403362.
- phosphodimethylethanolamine + SAM => phosphocholine + SAH in the cytosol. S-Adenosyl-L-methionine:phosphodimethylethanolamine N-methyltransferase (EC 2.1.1.103), no gene assigned. PMID 2403362.
- H2O + phosphatidate-LD-PE pool => 1,2-diacylglycerol-LD-PE pool + Pi in the cytosol. 1,2-diacyl-sn-glycerol 3-phosphate phosphohydrolase (EC 3.1.3.4), encoded by wun or wun2 or Lpin or CG12746 or CG11426. PMID 8403799, 9370313.
- H2O + PC-LD pool => choline + H+ + phosphatidate-LD-PC pool in the cytosol. phosphatidylcholine phosphatidohydrolase (EC 3.1.4.4), encoded by Pld or zuc. PMID 10425394, 10818442, 1869526.
- H2O + PC-LD pool => 2-lysolecithin pool + H+ + fatty acid pool in the cytosol. phosphatidylcholine 2-acylhydrolase (EC 3.1.1.4), encoded by CG3009 or GIIIspla2 or CG14507 or GXIVsPLA2 or CG7365 or iPLA2-VIA. PMID 11275266, 14744027, 7356635.
- 2-lysolecithin pool + acyl-CoA pool => CoA + PC-LD pool in the cytosol. Acyl-CoA:1-acyl-sn-glycero-3-phosphocholine O-acyltransferase (EC 2.3.1.23), encoded by LPCAT or nes.
- cholesterol + PC-LD pool => 2-lysolecithin pool + cholesterol-ester pool in the cytosol. Phosphatidylcholine:sterol O-acyltransferase (EC 2.3.1.43), encoded by CG18858. PMID 4335615, 4340992, 9829992.
- 2-lysolecithin pool + H2O => H+ + sn-glycerol-3-PC + fatty acid pool in the cytosol. 1-Acyl-sn-glycero-3-phosphocholine acylhydrolase (EC 3.1.1.5), encoded by Apt1 or sws or CG18858 or CG31683 or CG7365 or CG6428 or CG8526.
- H2O + sn-glycerol-3-PC => choline + H+ + sn-glycerol-3-phosphate in the cytosol. sn-Glycero-3-phosphocholine glycerophosphohydrolase (EC 3.1.4.2), encoded by CG2818.
- H2O + sn-glycerol-3-PC => choline + H+ + Glycerol 2-Phosphate in the cytosol. Glycerophosphocholine Phosphodiesterase (EC 3.1.4.2), encoded by CG2818. PMID 182119, 3829393.
- 1-acylglycerol-3P pool + acyl-CoA pool => CoA + phosphatidate-LD-PE pool in the cytosol. acyl-CoA:1-acyl-sn-glycerol-3-phosphate 2-O-acyltransferase (EC 2.3.1.51), encoded by puml or Agpat3 or Agpat4 or oys or Agpat1. PMID 16620771.
- 1-acylglycerol-3P pool + acyl-CoA pool => CoA + phosphatidate-LD-PS pool in the cytosol. acyl-CoA:1-acyl-sn-glycerol-3-phosphate 2-O-acyltransferase (EC 2.3.1.51), encoded by puml or Agpat3 or Agpat4 or oys or Agpat1. PMID 16620771.
- 1-acylglycerol-3P pool + acyl-CoA pool => CoA + phosphatidate-LD-PI pool in the cytosol. acyl-CoA:1-acyl-sn-glycerol-3-phosphate 2-O-acyltransferase (EC 2.3.1.51), encoded by puml or Agpat3 or Agpat4 or oys or Agpat1. PMID 16620771.
- CTP + H+ + phosphatidate-LD-PI pool => CDP-diacylglycerol-LD-PI pool + PPi in the cytosol. Phosphatidate Cytidylyltransferase (EC 2.7.7.41), encoded by Cds. PMID 1330695, 9370329.
- CDP-diacylglycerol-LD-PI pool + inositol => CMP + H+ + PI pool in the cytosol. CDP-diacylglycerol:myo-inositol 3-phosphatidyltransferase (EC 2.7.8.11), encoded by Pis. PMID 9370331.
- H2O + phosphatidate-LD-PI pool => 1,2-diacylglycerol-LD-PI pool + Pi in the cytosol. 1,2-diacyl-sn-glycerol 3-phosphate phosphohydrolase (EC 3.1.3.4), encoded by wun or wun2 or Lpin or CG12746 or CG11426. PMID 8403799, 9370313.
- 1-acylglycerol-3P pool + acyl-CoA pool => CoA + phosphatidate-LD-SM pool in the cytosol. acyl-CoA:1-acyl-sn-glycerol-3-phosphate 2-O-acyltransferase (EC 2.3.1.51), encoded by puml or Agpat3 or Agpat4 or oys or Agpat1. PMID 16620771.
- H2O + phosphatidate-LD-SM pool => 1,2-diacylglycerol-LD-SM pool + Pi in the cytosol. 1,2-diacyl-sn-glycerol 3-phosphate phosphohydrolase (EC 3.1.3.4), encoded by wun or wun2 or Lpin or CG12746 or CG11426. PMID 8403799, 9370313.
- 1-acylglycerol-3P-bile-PC pool + acyl-CoA-bile-PC pool => CoA + phosphatidate-bile-PC pool in the cytosol. acyl-CoA:1-acyl-sn-glycerol-3-phosphate 2-O-acyltransferase (EC 2.3.1.51), encoded by puml or Agpat3 or Agpat4 or oys or Agpat1. PMID 16620771.
- H2O + phosphatidate-bile-PC pool => 1,2-diacylglycerol-bile-PC pool + Pi in the cytosol. 1,2-diacyl-sn-glycerol 3-phosphate phosphohydrolase (EC 3.1.3.4), encoded by wun or wun2 or Lpin or CG12746 or CG11426. PMID 15258914, 17463059.
- CDP-diacylglycerol-LD-PI pool + inositol => CMP + H+ + PI pool in the endoplasmic reticulum. CDP-diacylglycerol:myo-inositol 3-phosphatidyltransferase (EC 2.7.8.11), encoded by Pis. PMID 9370331.
- H2O + PC-LD pool => choline + H+ + phosphatidate-LD-PC pool in the mitochondria. Choline Phosphatase (EC 3.1.4.4), encoded by Pld. PMID 11481335, 8530346.
- H+ + PS-LD pool => CO2 + PE-LD pool in the mitochondria. Phosphatidylserine Decarboxylase (EC 4.1.1.65), encoded by Pisd. PMID 15052331, 9370338.
- H+ + NADPH + 1-Acylglycerone 3-Phosphate => NADP+ + lysophosphatidic acid in the cytosol. Alcohol Dehydrogenase (NADP+) (EC 1.1.1.2), encoded by CG6083. PMID 7669785.
- alkyl-glycerone-3-phosphate + H+ + NADPH => NADP+ + 1-Alkyl-Sn-Glycerol 3-Phosphate in the cytosol. Alcohol Dehydrogenase (NADP+) (EC 1.1.1.2), encoded by CG6083. PMID 3615425.
- acetyl-CoA + 1-Alkyl-Sn-Glycerol 3-Phosphate <=> CoA + 1-Alkyl-2-Acetyl-Sn-Glycerol 3-Phosphate in the cytosol. 1-Alkyl-Sn-Glycerol 3-Phosphate acetylation, no gene assigned.
- H2O + 1-Alkyl-2-Acetyl-Sn-Glycerol 3-Phosphate <=> 1-alkyl-2-acetyl-sn-glycerol + Pi in the cytosol. Alkylacetylglycerophosphatase (EC 3.1.3.59), no gene assigned. PMID 8786821.
- H2O + PS-LD pool => H+ + phosphatidate-LD-PS pool + serine in the Golgi apparatus. Phospholipase D (EC 3.1.4.4), encoded by Pld. PMID 11182251.
- H2O + PS-LD pool => H+ + phosphatidate-LD-PS pool + serine in the endoplasmic reticulum. Phospholipase D (EC 3.1.4.4), encoded by Pld. PMID 11182251.
- NADP+ + 1-acylglycerol-3P pool <=> acylglycerone-phosphate + H+ + NADPH in the cytosol. aldo-keto reductase (1-acylglycerol-3P pool) (EC 1.1.1.2), encoded by CG6083. PMID 7669785.
- acylglycerone-phosphate + Hydroxy Alkyl Chain => alkyl-glycerone-3-phosphate + H+ + fatty acid pool in the peroxisome. alkylglycerone phosphate synthase (acylglycerone-phosphate) (EC 2.5.1.26), encoded by Agps.
- 1-alkyl-2-acylglycerophosphoethanolamine + H+ + NADPH + O2 => 2 H2O + NADP+ + O-1-alk-1-enyl-2-acyl-sn-glycero-3-phosphoethanolamine in the cytosol. plasmanylethanolamine desaturase (EC 1.14.19.77), no gene assigned.
- acetylcholine + CoA <=> acetyl-CoA + choline in the nucleus. Acetyl-CoA:choline O-acetyltransferase (EC 2.3.1.6), encoded by ChAT.
- acetylcholine + H2O => acetate + choline + H+ in the extracellular. Acetylcholine aectylhydrolase (EC 3.1.1.7, 3.1.1.8), encoded by Ace.
- 1-radyl-2-acyl-sn-glycero-3-phosphocholine + H2O => 1-alkyl-2-lysoglycerol-3-phosphocholine + H+ + fatty acid pool in the cytosol. 1-radyl-2-acyl-sn-glycero-3-phosphocholine hydrolysis, no gene assigned.
- 1-alkyl-2-lysoglycerol-3-phosphocholine + H2O => choline + H+ + 1-Alkyl-Sn-Glycerol 3-Phosphate in the cytosol. unspecific monooxygenase (1-alkyl-2-lysoglycerol-3-phosphocholine) (EC 1.14.14.1), no gene assigned.
- 1-alkyl-2-lysoglycerol-3-phosphocholine + acetyl-CoA => 2-acetyl-1-alkyl-sn-glycero-3-phosphocholine + CoA in the cytosol. Acetyl-CoA:1-alkyl-sn-glycero-3-phosphocholine 2-O-acetyltransferase (EC 2.3.1.67), encoded by LPCAT.
- 2-acetyl-1-alkyl-sn-glycero-3-phosphocholine + H2O => 1-organyl-2-lyso-sn-glycero-3-phosphocholine + acetate + H+ in the cytosol. 1-Alkyl-2-acetyl-sn-glycero-3-phosphocholine acetohydrolase (EC 3.1.1.47), encoded by Lis-1 or Paf-AHα or CG6428 or CG8526.
- 1-organyl-2-lyso-sn-glycero-3-phosphocholine + acetyl-CoA => 2-acetyl-1-alkyl-sn-glycero-3-phosphocholine + CoA in the cytosol. Acetyl-CoA:1-alkyl-sn-glycero-3-phosphocholine 2-O-acetyltransferase (EC 2.3.1.67), encoded by LPCAT.
- 2-acetyl-1-alkyl-sn-glycero-3-phosphocholine + H2O => 1-alkyl-2-lysoglycerol-3-phosphocholine + acetate + H+ in the cytosol. 1-Alkyl-2-acetyl-sn-glycero-3-phosphocholine acetohydrolase (EC 3.1.1.47), encoded by Lis-1 or Paf-AHα or CG6428 or CG8526.
- H2O + PC-LD pool => choline + H+ + phosphatidate-LD-PC pool in the Golgi apparatus. phosphatidylcholine phosphatidohydrolase (EC 3.1.4.4), encoded by Pld.
- H2O + PC-LD pool => choline + H+ + phosphatidate-LD-PC pool in the endoplasmic reticulum. phosphatidylcholine phosphatidohydrolase (EC 3.1.4.4), encoded by Pld.
- Very Low Density Lipoprotein [cytosol] => Very Low Density Lipoprotein [extracellular]. Secretion of VLDL, no gene assigned. PMID 12624568. ISBN:9781904798323;ISBN:9781282335806
- Chylomicron Lipoprotein [cytosol] => Chylomicron Lipoprotein [extracellular]. Secretion of Chylomicron, no gene assigned. PMID 12624568. ISBN:9781904798323;ISBN:9781282335806

Subsystem: Glycerophospholipid metabolism